A KEGG organism pathway
Organism: Flavobacterium crocinum (Prokaryotes > Bacteria > Bacteroidota > Flavobacterium)
Genes are placed on KEGG's reference pathway by orthology. The organism may not use every step.

Reaction sequence 1 (genes listed for only part of it):
1) Malonyl-[acyl-carrier protein] => Malonyl-[acp] methyl ester. Reaction R09543. No gene is listed for this step.
2) Malonyl-[acp] methyl ester => 3-Ketoglutaryl-[acp] methyl ester. Malonyl-[acp] methyl ester + Malonyl-[acyl-carrier protein] <=> 3-Ketoglutaryl-[acp] methyl ester + CO2 + Acyl-carrier protein (R10115, EC 2.3.1.179, 2.3.1.41). Catalysed by 3-oxoacyl-[acyl-carrier-protein] synthase I: HYN56_05555, HYN56_05575, HYN56_05640; 3-oxoacyl-[acyl-carrier-protein] synthase II: fabF (HYN56_05840).
3) 3-Ketoglutaryl-[acp] methyl ester => 3-Hydroxyglutaryl-[acp] methyl ester. 3-Ketoglutaryl-[acp] methyl ester + NADPH + H+ <=> 3-Hydroxyglutaryl-[acp] methyl ester + NADP+ (R10116, EC 1.1.1.100). Catalysed by 3-oxoacyl-[acyl-carrier protein] reductase: HYN56_05645, HYN56_17250, fabG (HYN56_17700).
4) 3-Hydroxyglutaryl-[acp] methyl ester => Enoylglutaryl-[acp] methyl ester. 3-Hydroxyglutaryl-[acp] methyl ester <=> Enoylglutaryl-[acp] methyl ester + H2O (R10117, EC 4.2.1.59). Catalysed by 3-hydroxyacyl-[acyl-carrier-protein] dehydratase: HYN56_05515, HYN56_15530.
5) Enoylglutaryl-[acp] methyl ester => Glutaryl-[acp] methyl ester. Reaction R10118. No gene is listed for this step.
6) Glutaryl-[acp] methyl ester => 3-Ketopimeloyl-[acp] methyl ester. Glutaryl-[acp] methyl ester + Malonyl-[acyl-carrier protein] <=> 3-Ketopimeloyl-[acp] methyl ester + CO2 + Acyl-carrier protein (R10119, EC 2.3.1.179, 2.3.1.41). Catalysed by 3-oxoacyl-[acyl-carrier-protein] synthase I: HYN56_05555, HYN56_05575, HYN56_05640; 3-oxoacyl-[acyl-carrier-protein] synthase II: fabF.
7) 3-Ketopimeloyl-[acp] methyl ester => 3-Hydroxypimeloyl-[acp] methyl ester. 3-Ketopimeloyl-[acp] methyl ester + NADPH + H+ <=> 3-Hydroxypimeloyl-[acp] methyl ester + NADP+ (R10120, EC 1.1.1.100). Catalysed by 3-oxoacyl-[acyl-carrier protein] reductase: HYN56_05645, HYN56_17250, fabG.
8) 3-Hydroxypimeloyl-[acp] methyl ester => Enoylpimeloyl-[acp] methyl ester. 3-Hydroxypimeloyl-[acp] methyl ester <=> Enoylpimeloyl-[acp] methyl ester + H2O (R10121, EC 4.2.1.59). Catalysed by 3-hydroxyacyl-[acyl-carrier-protein] dehydratase: HYN56_05515, HYN56_15530.
9) Enoylpimeloyl-[acp] methyl ester => Pimeloyl-[acyl-carrier protein] methyl ester. Reaction R10122. No gene is listed for this step.
10) Pimeloyl-[acyl-carrier protein] methyl ester => Pimeloyl-[acyl-carrier protein]. Reaction R09725. No gene is listed for this step.

Reaction sequence 2 (genes listed for only part of it):
1) Pimeloyl-[acyl-carrier protein] => 8-Amino-7-oxononanoate. Pimeloyl-[acyl-carrier protein] + L-Alanine <=> 8-Amino-7-oxononanoate + Acyl-carrier protein + CO2 (R10124, EC 2.3.1.47). Catalysed by 8-amino-7-oxononanoate synthase: HYN56_04040, HYN56_12000.
2) New starting compound: Pimeloyl-CoA => 8-Amino-7-oxononanoate. Pimeloyl-CoA + L-Alanine <=> 8-Amino-7-oxononanoate + CoA + CO2 (R03210, EC 2.3.1.47). Catalysed by 8-amino-7-oxononanoate synthase: HYN56_04040, HYN56_12000.
3) 8-Amino-7-oxononanoate => 7,8-Diaminononanoate. Reaction R03231. No gene is listed for this step.
4) 7,8-Diaminononanoate => Dethiobiotin. Reaction R03182. No gene is listed for this step.
5) Dethiobiotin => Biotin. Dethiobiotin + Sulfur donor + 2 S-Adenosyl-L-methionine + 2 e- + 2 H+ <=> Biotin + 2 L-Methionine + 2 5'-Deoxyadenosine (R01078, EC 2.8.1.6). Catalysed by biotin synthase: bioB (HYN56_03985).

Further reactions:
Biotin => Biotinyl-5'-AMP. ATP + Biotin <=> Diphosphate + Biotinyl-5'-AMP (R01074, EC 6.3.4.15). Catalysed by BirA family transcriptional regulator, biotin operon repressor / biotin---[acetyl-CoA-carboxylase] ligase: HYN56_14225.
Biotinyl-5'-AMP => Holo-[carboxylase]. Biotinyl-5'-AMP + Apo-[carboxylase] <=> AMP + Holo-[carboxylase] (R05145, EC 6.3.4.15). Catalysed by BirA family transcriptional regulator, biotin operon repressor / biotin---[acetyl-CoA-carboxylase] ligase: HYN56_14225.

The pathway described above: Biotin metabolism - Flavobacterium crocinum
KEGG pathway fcr00780
Class: Metabolism > Metabolism of cofactors and vitamins

Biotin (vitamin H or vitamin B7) is the essential cofactor of biotin-dependent carboxylases, such as pyruvate carboxylase and acetyl-CoA carboxylase. Mammals cannot synthesize biotin, while in bacteria, fungi, and plants it is synthesized from pimelate thioester through different pathways. In E. coli and many organisms, pimelate thioester is derived from malonyl-ACP. The pathway starts with the methylation to malonyl-ACP methyl ester, followed by the fatty acid chain elongation cycle to form pimeloyl-ACP methyl ester, which is then demethylated to form pimeloyl-ACP. Pimeloyl-ACP is converted to biotin through the final four steps in the biotin bicyclic ring assembly, which are conserved among biotin-producing organisms. In B. subtilis, biotin is derived from pimeloyl-ACP formed by oxidative cleavage of long-chain acyl-ACPs. Some bacteria synthesize biotin from pimeloyl-CoA derived from pimelate. Biotin is covalently attached to biotin-dependent carboxylase by biotin protein ligase, also known as holocarboxylase synthase in mammals, to form an active holocarboxylase. After degradation of the biotinylated carboxylase into biocytin, it is further degraded by biotinidase to release free biotin, which is recycled in holocarboxylase synthesis. Biotin is catabolized by beta-oxidation of the valeric acid side chain or oxidation of sulfur in the heterocyclic ring.
